Organism: Sesamum indicum

Inferred computationally, by protein orthology, from the curated rice pathway; names of forms and residue numbers follow that pathway's proteins.

Steps in order:

Step 1. Folatepolyglutamate(n)
Reaction: a folylpolyglutamate(n+1) -> L-Glu + a folylpolyglutamate(n)
Takes place in: cytosol
Enzyme or catalyst: Homologues of gamma-glutamyl hydrolase precursor (LOC_OS05G44130.1), gamma-glutamyl-peptidase activity (EC 3.4.19.9)
Where:
  L-Glu = L-glutamate(1-)
  Homologues of gamma-glutamyl hydrolase precursor (LOC_OS05G44130.1) = any of SIN_1022527, LOC105176926
Next: step 2

Step 2. a folylpolyglutamate(n)+L-glutamate+ATP->a folylpolyglutamate(n+1)+phosphate+ADP
Reaction: a folylpolyglutamate(n) + L-Glu + ATP -> a folylpolyglutamate(n+1) + Pi + ADP
Takes place in: cytosol
Enzyme or catalyst: SIN_1008662, tetrahydrofolylpolyglutamate synthase activity (EC 6.3.2.17)
Next: step 1

Genes (3): LOC105176926, SIN_1008662, SIN_1022527

Pathway: Folate polyglutamylation II
Plant Reactome R-SIN-1119484; GO: tetrahydrofolylpolyglutamate biosynthetic process (GO:0046901)

Parent pathway: Cofactor biosyntheses